# Sulfur relay system - Spirosoma foliorum
KEGG pathway sfol04122
Organism: Spirosoma foliorum (Prokaryotes > Bacteria > Bacteroidota > Spirosoma)
Genes are placed on KEGG's reference pathway by orthology. The organism may not use every step.
Class: Genetic Information Processing > Folding, sorting and degradation

Ubiquitin and ubiquitin-like proteins (Ubls) are signalling messengers that control many cellular functions, such as cell proliferation, apoptosis, and DNA repair. It is suggested that Ub-protein modification evolved from prokaryotic sulfurtransfer systems. Molybdenum cofactor (Moco) and thiamin are sulfur-containing cofactors whose biosynthesis includes a key sulfur transfer step that uses unique sulfur carrier proteins, MoaD and ThiS. Ubiquitin, MoaD, and ThiS are all structurally related proteins whose C-termini are activated through adenylation by homologous E1-like enzymes. s2T biosynthesis may share similar chemistry with Moco and thiamin synthesis. In Saccharomyces cerevisiae, Urm1 and Uba4 function as part of a ubl protein conjugation system, though they have sequence homology to bacterial sulfur-transfer enzymes and the ability to function in sulfur transfer.

Interactions and regulation (reference wiring, genes placed by orthology)
* moaD binds moeB.
* moaD activates H3H32_18870 [MOCS2B].
* H3H32_14930 [iscS] activates moeB.

Genes
* H3H32_14930: cysteine desulfurase [K04487; EC 2.8.1.7]
* mnmA (H3H32_18530): tRNA 2-thiouridine(34) synthase MnmA [K00566; EC 2.8.1.13]
* H3H32_18870: molybdenum cofactor biosynthesis protein MoaE [K03635; EC 2.8.1.12]
* moaA (H3H32_00560): GTP 3',8-cyclase MoaA [K03639; EC 4.1.99.22]
* moaD (H3H32_18875): molybdopterin converting factor subunit 1 [K03636]
* moeB (H3H32_22925): molybdopterin-synthase adenylyltransferase MoeB [K21147; EC 2.7.7.80, 2.7.7.-, 2.8.1.11, 2.8.1.-]
* moaC (H3H32_15190): cyclic pyranopterin monophosphate synthase MoaC [K03637; EC 4.6.1.17]
* mog (H3H32_32280): molybdopterin adenylyltransferase [K03831; EC 2.7.7.75]
